A KEGG organism pathway
Organism: Mycobacterium lentiflavum (Prokaryotes > Bacteria > Actinomycetota > Mycobacterium)
Projected from a reference pathway through KEGG orthologs, so not all of it need apply to this organism.

## Reaction sequence 1
Step 1: Decaprenol phosphate + UDP-N-acetyl-D-glucosamine => GlcNAc-pyrophosphoryldecaprenol. UDP-N-acetyl-D-glucosamine + Decaprenol phosphate <=> UMP + GlcNAc-pyrophosphoryldecaprenol (R12075, EC 2.7.8.35). Catalysed by UDP-GlcNAc:undecaprenyl-phosphate/decaprenyl-phosphate GlcNAc-1-phosphate transferase: MJO58_20180.
Step 2: GlcNAc-pyrophosphoryldecaprenol + dTDP-L-rhamnose => Rhamnosyl-N-acetyl-glucosaminyl-decaprenyl diphosphate. dTDP-L-rhamnose + GlcNAc-pyrophosphoryldecaprenol <=> dTDP + Rhamnosyl-N-acetyl-glucosaminyl-decaprenyl diphosphate (R12077, EC 2.4.1.289). Catalysed by N-acetylglucosaminyl-diphospho-decaprenol L-rhamnosyltransferase: MJO58_06195.
Step 3: Rhamnosyl-N-acetyl-glucosaminyl-decaprenyl diphosphate + UDP-alpha-D-galactofuranose => Glycolipid 3. UDP-alpha-D-galactofuranose + Rhamnosyl-N-acetyl-glucosaminyl-decaprenyl diphosphate <=> UDP + Glycolipid 3 (R12078, EC 2.4.1.287). Catalysed by rhamnopyranosyl-N-acetylglucosaminyl-diphospho-decaprenol beta-1,3/1,4-galactofuranosyltransferase: MJO58_26710.
Step 4: Glycolipid 3 => Glycolipid 4. UDP-alpha-D-galactofuranose + Glycolipid 3 <=> UDP + Glycolipid 4 (R12079, EC 2.4.1.287). Catalysed by rhamnopyranosyl-N-acetylglucosaminyl-diphospho-decaprenol beta-1,3/1,4-galactofuranosyltransferase: MJO58_26710.
Step 5: Glycolipid 4 => Glycolipid 5. UDP-alpha-D-galactofuranose + Glycolipid 4 <=> UDP + Glycolipid 5 (R12080, EC 2.4.1.288). Catalysed by galactofuranosylgalactofuranosylrhamnosyl-N-acetylglucosaminyl-diphospho-decaprenol beta-1,5/1,6-galactofuranosyltransferase: MJO58_26880.

## Further reactions
  AGP + Trehalose monomycolate => mAGP. Trehalose monomycolate + AGP <=> alpha,alpha-Trehalose + mAGP (R13278, EC 2.3.1.-). Catalysed by diacylglycerol O-acyltransferase / trehalose O-mycolyltransferase / mycolyltransferase Ag85: ag85C (MJO58_01485), MJO58_14065, ag85A (MJO58_26860).

## Other genes on the map
  MJO58_26755: galactan 5-O-arabinofuranosyltransferase [K13686; EC 2.4.2.46]
  MJO58_26865: hypothetical protein [K13687; EC 2.4.2.-]
  aftC (MJO58_10055): arabinofuranan 3-O-arabinosyltransferase [K16647; EC 2.4.2.47]
  MJO58_26795: arabinosyltransferase domain-containing protein [K11385; EC 2.4.2.-]
  MJO58_26800: arabinosyltransferase domain-containing protein [K11386; EC 2.4.2.-]
  MJO58_02310: alpha-(1->3)-arabinofuranosyltransferase [K16648; EC 2.4.2.-]
  MJO58_06185: LCP family protein [K27775]
  MJO58_26695: hypothetical protein [K22902]

The pathway described above: Arabinogalactan biosynthesis - Mycobacterium - Mycobacterium lentiflavum
KEGG pathway mlw00572
Class: Metabolism > Glycan biosynthesis and metabolism

Just like lipoarabinomannan (map00571), arabinogalactan (AG) is a major heteropolysaccharide found on the mycobacterium cell wall. AG consists of a linear galactan chain of galactofuranosyl (Galf) residues covalently connected to peptidoglycan (PG), with branches of three similar arabinan chains comprising arabinofuranosyl (Araf) residues. The non-reducing ends of arabinans are often covalently attached to the long fatty acids of mycolic acids. Thus, the covalently linked network of PG and mycolylated AG, termed the mycolyl-arabinogalactan-peptidoglycan (mAGP) complex, forms an exceptionally robust cell wall and provides a permeability barrier to antibiotics.

## Modules complete in this genome
  Galactofuranan biosynthesis, decaprenyl phosphate + UDP-GlcNAc (+ dTDP-Rha/UDP-Galf) => GL-5 (M00888)
